One subsystem of EMBL GEMs Halodesulfovibrio marinisediminis DSM 17456, a genome-scale metabolic model of Halodesulfovibrio marinisediminis DSM 17456: 4 reactions and 2 genes.
The model file names no subsystems; reactions are grouped by the subsystem or pathway that their identifiers have in BiGG, VMH, KEGG or MetaCyc, so a group may be only a fragment of its pathway.

1. Adenylate kinase (d form)
   DAMP + DATP <-> 2 DADP  (cytosol)
   Genes: WP_074215461.1

2. Adenylate kinase
   CMP + CTP <-> 2 CDP  (cytosol)
   Genes: WP_074215461.1

3. Adenylate kinase
   CTP + DCMP <-> CDP + DCDP  (cytosol)
   Genes: WP_074215461.1

4. Sulfate adenylyltransferase, EC 2.7.7.4
   ATP + H+ + Sulfate -> Adenosine 5'-phosphosulfate + Diphosphate  (cytosol)
   Genes: WP_074215170.1

Subsystem: Nucleotides